Organism: Bradyrhizobium uaiense. Proteins placed by automatic annotation (unreviewed entries).

Sub-pathway: 2,5-dioxopentanoate from D-glucarate
Step 1 of 2: glucarate dehydratase (EC 4.2.1.40). Genes: gudD (FNJ47_19930, A0A6P1BI17)
  D-glucarate = 5-dehydro-4-deoxy-D-glucarate + H2O [RHEA:14573]
Step 2 of 2: 5-dehydro-4-deoxyglucarate dehydratase (EC 4.2.1.41). Genes: kdgD (FNJ47_19925, A0A6P1BIP6)
  5-dehydro-4-deoxy-D-glucarate + H(+) = 2,5-dioxopentanoate + CO2 + H2O [RHEA:24608]

Pathway: D-glucarate degradation (carbohydrate acid metabolism) in Bradyrhizobium uaiense.
